Organism: Orenia metallireducens. Proteins placed by automatic annotation (unreviewed entries).

Sub-pathway: L-tryptophan from chorismate
Step 1 of 5: anthranilate synthase (EC 4.1.3.27). Genes: trpE (U472_13335, A0A1C0A5B9), trpE (SAMN06265827_11653, A0A285HCR2)
  chorismate + L-glutamine = anthranilate + pyruvate + L-glutamate + H(+) [RHEA:21732]
Step 2 of 5: anthranilate phosphoribosyltransferase (EC 2.4.2.18). Genes: trpD (U472_13325, A0A1C0A5B8), trpD (SAMN06265827_11655, A0A285HAD8)
  N-(5-phospho-beta-D-ribosyl)anthranilate + diphosphate = 5-phospho-alpha-D-ribose 1-diphosphate + anthranilate [RHEA:11768]
Step 3 of 5: phosphoribosylanthranilate isomerase (EC 5.3.1.24). Genes: trpF (U472_13315, A0A1C0A5B3), trpF (SAMN06265827_11657, A0A285HA68)
  N-(5-phospho-beta-D-ribosyl)anthranilate = 1-(2-carboxyphenylamino)-1-deoxy-D-ribulose 5-phosphate [RHEA:21540]
Step 4 of 5: indole-3-glycerol-phosphate synthase (EC 4.1.1.48). Genes: trpC (U472_13320, A0A1C0A5B6), trpC (SAMN06265827_11656, A0A285HA84)
  1-(2-carboxyphenylamino)-1-deoxy-D-ribulose 5-phosphate + H(+) = (1S,2R)-1-C-(indol-3-yl)glycerol 3-phosphate + CO2 + H2O [RHEA:23476]
Step 5 of 5: tryptophan synthase (EC 4.2.1.20). Genes: trpA (U472_13295, A0A1C0A5A5), trpB (U472_13310, A0A1C0A5D6), trpB (U472_13300, A0A1C0A6Q8), trpB (SAMN06265827_11660, A0A285HAA1), trpB (SAMN06265827_11658, A0A285HDA1), trpA (SAMN06265827_11661, A0A285HDC0)
  (1S,2R)-1-C-(indol-3-yl)glycerol 3-phosphate + L-serine = D-glyceraldehyde 3-phosphate + L-tryptophan + H2O [RHEA:10532]

Pathway: L-tryptophan biosynthesis (amino-acid biosynthesis) in Orenia metallireducens.
